Carbohydrate-active enzymes of one genome, by CAZy family (locus or protein name [GenBank protein]).
Glycoside Hydrolases (GH) in 2 proteins; GlycosylTransferases (GT) in 13 proteins; Carbohydrate Esterases (CE) in 1 proteins

GH3
  M9Y_03390 [AFE50346.1]
GH23
  M9Y_01945 [AFE50059.1]
GT2
  M9Y_01070 [AFE49884.1]
  M9Y_01655 [AFE50001.1]
  M9Y_02175 [AFE50105.1]
GT4
  M9Y_02015 [AFE50073.1]
  M9Y_01640 [AFE49998.1]
  M9Y_01660 [AFE50002.1]
  M9Y_01680 [AFE50006.1]
GT19
  M9Y_01570 (LpxB) [AFE49984.1]
GT28
  M9Y_02005 (MurG) [AFE50071.1]
GT30
  M9Y_00420 [AFE49758.1]
GT51
  M9Y_03915 [AFE50446.1]
GT119
  M9Y_01360 [AFE49942.1]
  M9Y_02000 [AFE50070.1]
CE11
  M9Y_01245 (LpxC) [AFE49919.1]

Name of this entry: Rickettsia prowazekii str. Katsinyian.